One subsystem of AGORA2 Lactobacillus delbrueckii subsp lactis DSM 20072, a genome-scale metabolic model of Lactobacillus delbrueckii subsp lactis DSM 20072, version 2.01: 13 reactions and 7 genes.
Reactions are grouped by the subsystem they have in other AGORA2 strains.

reaction | equation | compartment | EC | gene rule | PMID
acetyl-CoA C-acyltransferase (butanoyl-CoA) (r) | Acetyl-CoA + Butanoyl-CoA ⇌ 3-Oxohexanoyl-CoA + CoA | cytoplasm | 2.3.1.16 | HMPREF5505_RS09175 or HMPREF5505_RS09175 | -
acetyl-CoA C-acyltransferase (hexanoyl-CoA) (r) | Acetyl-CoA + Hexanoyl-CoA (n-C6:0CoA) ⇌ 3-Oxooctanoyl-CoA + CoA | cytoplasm | 2.3.1.16 | HMPREF5505_RS09175 | -
acetyl-CoA C-acyltransferase (octanoyl-CoA) (r) | Acetyl-CoA + Octanoyl-CoA (n-C8:0CoA) ⇌ 3-Oxodecanoyl-CoA + CoA | cytoplasm | 2.3.1.16 | HMPREF5505_RS09175 or HMPREF5505_RS09175 | -
acetyl-CoA C-acyltransferase (decanoyl-CoA) (r) | Acetyl-CoA + Decanoyl-CoA (n-C10:0CoA) ⇌ 3-Oxododecanoyl-CoA + CoA | cytoplasm | 2.3.1.16 | HMPREF5505_RS09175 or HMPREF5505_RS09175 | -
acetyl-CoA C-acyltransferase (dodecanoyl-CoA) (r) | Acetyl-CoA + Dodecanoyl-CoA (n-C12:0CoA) ⇌ 3-Oxotetradecanoyl-CoA + CoA | cytoplasm | 2.3.1.16 | HMPREF5505_RS09175 or HMPREF5505_RS09175 | -
acetyl-CoA C-acyltransferase (tetradecanoyl-CoA) (r) | Acetyl-CoA + Tetradecanoyl-CoA (n-C14:0CoA) ⇌ 3-oxopalmitoyl-CoA(4-) + CoA | cytoplasm | 2.3.1.16 | HMPREF5505_RS09175 | -
Acetyl Coenzyme A Carboxylase | Acetyl-CoA + ATP + Bicarbonate → ADP + H+ + Malonyl-CoA + phosphate | cytoplasm | 6.4.1.2 | HMPREF5505_RS09285 or HMPREF5505_RS09280 | -
Malonyl Coenzyme A-Acp Transacylase | acyl carrier protein + Malonyl-CoA ⇌ CoA + Malonyl-[acyl-carrier protein] | cytoplasm | 2.3.1.85 | HMPREF5505_RS09250 or HMPREF5505_RS01695 or HMPREF5505_RS09245 | -
Fatty-Acyl-Acp Hydrolase | Dodecanoyl-ACP (n-C12:0ACP) + H2O ⇌ acyl carrier protein + laurate + H+ | cytoplasm | 3.1.2.14 | HMPREF5505_RS02625 | -
Acetyl Coenzyme A Acp Transacylase | acyl carrier protein + Acetyl-CoA ⇌ Acetyl-ACP + CoA | cytoplasm | 2.3.1.38 | HMPREF5505_RS01695 or HMPREF5505_RS09245 | -
Fatty-Acyl-Acp Hydrolase | H2O + Palmitoyl-ACP (n-C16:0ACP) ⇌ acyl carrier protein + H+ + Hexadecanoate (n-C16:0) | cytoplasm | 3.1.2.14 | HMPREF5505_RS02625 | -
fatty-acyl-ACP hydrolase | Decanoyl-ACP (n-C10:0ACP) + H2O ⇌ acyl carrier protein + caprate + H+ | cytoplasm | - | HMPREF5505_RS02625 | -
fatty-acyl-ACP hydrolase | H2O + Octanoyl-ACP (n-C8:0ACP) → acyl carrier protein + H+ + octanoate (n-C8:0) | cytoplasm | 3.1.2.21 | HMPREF5505_RS02625 | -

Genes: HMPREF5505_RS09175, HMPREF5505_RS09285, HMPREF5505_RS09280, HMPREF5505_RS01695, HMPREF5505_RS09245, HMPREF5505_RS02625, HMPREF5505_RS09250

Subsystem: Fatty acid oxidation